MapMan bin: Protein biosynthesis > mRNA quality control > Exon Junction complex (EJC) > peripheral components > component ACINUS
Species: Quercus lobata
Database: MapMan bin assignment (PLAZA 5.0)
Identifier: 17.3.1.2.4
Parent bin: Protein biosynthesis > mRNA quality control > Exon Junction complex (EJC) > peripheral components

Genes assigned to this bin (1):
- LOC115994357 (SAP domain-containing protein)
